Organism: Permianibacter aggregans. Proteins placed by automatic annotation (unreviewed entries).

Sub-pathway: 7,8-diaminononanoate from 8-amino-7-oxononanoate (SAM route)
Step 1 of 1: adenosylmethionine--8-amino-7-oxononanoate transaminase (EC 2.6.1.62). Genes: bioA (EV696_104187, A0A4R6UR09)
  (8S)-8-amino-7-oxononanoate + S-adenosyl-L-methionine = S-adenosyl-4-methylsulfanyl-2-oxobutanoate + (7R,8S)-7,8-diammoniononanoate [RHEA:16861]

Sub-pathway: biotin from 7,8-diaminononanoate
Step 1 of 2: dethiobiotin synthase (EC 6.3.3.3). Genes: bioD (EV696_10454, A0A4R6UQ34)
  (7R,8S)-7,8-diammoniononanoate + CO2 + ATP = (4R,5S)-dethiobiotin + ADP + phosphate + 3 H(+) [RHEA:15805]
Step 2 of 2: biotin synthase (EC 2.8.1.6). Genes: bioB (EV696_10458, A0A4R6V039)
  (4R,5S)-dethiobiotin + (sulfur carrier)-SH + 2 reduced [2Fe-2S]-[ferredoxin] + 2 S-adenosyl-L-methionine = (sulfur carrier)-H + biotin + 2 5'-deoxyadenosine + 2 L-methionine + 2 oxidized [2Fe-2S]-[ferredoxin] [RHEA:22060]

Not placed at a step:
Member: malonyl-[acyl-carrier protein] O-methyltransferase (EC 2.1.1.197). Genes: bioC (EV696_10455, A0A4R6UQN7)
  malonyl-[ACP] + S-adenosyl-L-methionine = malonyl-[ACP] methyl ester + S-adenosyl-L-homocysteine [RHEA:17105]
Member: 8-amino-7-oxononanoate synthase (EC 2.3.1.47). Genes: bioF (EV696_10457, A0A4R6UUA8)
  6-carboxyhexanoyl-[ACP] + L-alanine + H(+) = (8S)-8-amino-7-oxononanoate + holo-[ACP] + CO2 [RHEA:42288]
Member: pimeloyl-[acyl-carrier protein] methyl ester esterase (EC 3.1.1.85). Genes: bioH (EV696_10456, A0A4R6UQV5)
  6-carboxyhexanoyl-[ACP] methyl ester + H2O = 6-carboxyhexanoyl-[ACP] + methanol + H(+) [RHEA:42700]

Pathway: biotin biosynthesis (cofactor biosynthesis) in Permianibacter aggregans.
